Pantothenate and CoA biosynthesis - Bacillus bombysepticus
KEGG pathway bby00770
Organism: Bacillus bombysepticus (Prokaryotes > Bacteria > Bacilli > Bacillus)
The steps and any description are KEGG's general ones. This genome's genes are matched to them by orthology.
Class: Metabolism > Metabolism of cofactors and vitamins

[Pantothenate biosynthesis, valine/L-aspartate => pantothenate (module M00119, complete in this genome)]
(1) L-Valine <=> 3-Methyl-2-oxobutanoic acid. L-Valine + 2-Oxoglutarate <=> 3-Methyl-2-oxobutanoic acid + L-Glutamate (R01214, EC 2.6.1.42). Catalysed by branched-chain amino acid aminotransferase: CY96_06150, CY96_08375.
(2) 3-Methyl-2-oxobutanoic acid => 2-Dehydropantoate. 5,10-Methylenetetrahydrofolate + 3-Methyl-2-oxobutanoic acid + H2O <=> Tetrahydrofolate + 2-Dehydropantoate (R01226, EC 2.1.2.11). Catalysed by 3-methyl-2-oxobutanoate hydroxymethyltransferase: CY96_06865.
(3) 2-Dehydropantoate <=> (R)-Pantoate. (R)-Pantoate + NADP+ <=> 2-Dehydropantoate + NADPH + H+ (R02472, EC 1.1.1.169). Catalysed by 2-dehydropantoate 2-reductase: CY96_08500, CY96_18680.
(4) New starting compound: L-Aspartate => beta-Alanine. L-Aspartate <=> beta-Alanine + CO2 (R00489, EC 4.1.1.11). Catalysed by aspartate 1-decarboxylase: CY96_06875.
(5) (R)-Pantoate + beta-Alanine => Pantothenate. ATP + (R)-Pantoate + beta-Alanine <=> AMP + Diphosphate + Pantothenate (R02473, EC 6.3.2.1). Catalysed by pantoate--beta-alanine ligase: CY96_06870.

[Coenzyme A biosynthesis, pantothenate => CoA (module M00120, complete in this genome)]
(1) Pantothenate => D-4'-Phosphopantothenate. ATP + Pantothenate <=> ADP + D-4'-Phosphopantothenate (R03018, EC 2.7.1.33). Catalysed by type III pantothenate kinase: CY96_26930; type II pantothenate kinase: CY96_13305.
(2) D-4'-Phosphopantothenate => (R)-4'-Phosphopantothenoyl-L-cysteine. CTP + D-4'-Phosphopantothenate + L-Cysteine <=> CMP + Diphosphate + (R)-4'-Phosphopantothenoyl-L-cysteine (R04231, EC 6.3.2.5). Catalysed by phosphopantothenoylcysteine decarboxylase / phosphopantothenate---cysteine ligase: CY96_18425.
(3) (R)-4'-Phosphopantothenoyl-L-cysteine => Pantetheine 4'-phosphate. (R)-4'-Phosphopantothenoyl-L-cysteine <=> Pantetheine 4'-phosphate + CO2 (R03269, EC 4.1.1.36). Catalysed by phosphopantothenoylcysteine decarboxylase / phosphopantothenate---cysteine ligase: CY96_18425.
(4) Pantetheine 4'-phosphate <=> Dephospho-CoA. ATP + Pantetheine 4'-phosphate <=> Diphosphate + Dephospho-CoA (R03035, EC 2.7.7.3). Catalysed by pantetheine-phosphate adenylyltransferase: CY96_18725.
(5) Dephospho-CoA => CoA. ATP + Dephospho-CoA <=> ADP + CoA (R00130, EC 2.7.1.24). Catalysed by dephospho-CoA kinase: CY96_22070.

[Further reactions]
* 3-Aminopropanal => beta-Alanine. 3-Aminopropanal + NAD+ + H2O <=> beta-Alanine + NADH + H+ (R00904, EC 1.2.1.3). Catalysed by aldehyde dehydrogenase (NAD+): CY96_05595, CY96_12925, CY96_16765.
* CoA + Apo-[acyl-carrier protein] => Acyl-carrier protein + Adenosine 3',5'-bisphosphate. CoA + Apo-[acyl-carrier protein] <=> Adenosine 3',5'-bisphosphate + Acyl-carrier protein (R01625, EC 2.7.8.7, 2.7.8.-). Catalysed by holo-[acyl-carrier protein] synthase: CY96_00425; 4'-phosphopantetheinyl transferase: CY96_11275, CY96_29595, CY96_10670.
* Pyruvate => (S)-2-Acetolactate. (S)-2-Acetolactate + CO2 <=> 2 Pyruvate (R00226, EC 2.2.1.6). Catalysed by acetolactate synthase I/II/III large subunit: CY96_03605, CY96_06155, CY96_08380; acetolactate synthase I/III small subunit: CY96_06160, CY96_08385.
* (S)-2-Acetolactate => (R)-2,3-Dihydroxy-3-methylbutanoate. (R)-2,3-Dihydroxy-3-methylbutanoate + NADP+ <=> (S)-2-Acetolactate + NADPH + H+ (R04439, EC 1.1.1.86). Catalysed by ketol-acid reductoisomerase: CY96_06165, CY96_08390.
* (R)-2,3-Dihydroxy-3-methylbutanoate => 3-Methyl-2-oxobutanoic acid. (R)-2,3-Dihydroxy-3-methylbutanoate <=> 3-Methyl-2-oxobutanoic acid + H2O (R04441, EC 4.2.1.9). Catalysed by dihydroxy-acid dehydratase: CY96_08395.
* Pantetheine => Pantetheine 4'-phosphate. ATP + Pantetheine <=> ADP + Pantetheine 4'-phosphate (R02971, EC 2.7.1.33). Catalysed by type III pantothenate kinase: CY96_26930; type II pantothenate kinase: CY96_13305.
* N-((R)-Pantothenoyl)-L-cysteine => (R)-4'-Phosphopantothenoyl-L-cysteine. ATP + N-((R)-Pantothenoyl)-L-cysteine <=> ADP + (R)-4'-Phosphopantothenoyl-L-cysteine (R04391, EC 2.7.1.33). Catalysed by type III pantothenate kinase: CY96_26930; type II pantothenate kinase: CY96_13305.

[Modules complete in this genome]
* Valine/isoleucine biosynthesis, pyruvate => valine / 2-oxobutanoate => isoleucine (M00019)
* Pantothenate biosynthesis, valine/L-aspartate => pantothenate (M00119)
* Coenzyme A biosynthesis, pantothenate => CoA (M00120)
